Organism: Thioalkalivibrio paradoxus ARh 1. Proteins placed by automatic annotation (unreviewed entries).

Member: dTDP-4-dehydrorhamnose reductase (EC 1.1.1.133). Genes: THITH_10230 (W0DJD2)
  dTDP-beta-L-rhamnose + NADP(+) = dTDP-4-dehydro-beta-L-rhamnose + NADPH + H(+) [RHEA:21796]

Pathway: LPS O-antigen biosynthesis (bacterial outer membrane biogenesis) in Thioalkalivibrio paradoxus ARh 1.
